L-cysteine biosynthesis in Corallococcus macrosporus DSM 14697

Class: Amino-acid biosynthesis. Proteins placed by automatic annotation (unreviewed entries).

Sub-pathway: L-cysteine from L-serine
Step 2 of 2: cysteine synthase (EC 2.5.1.47). Genes: MYMAC_001692 (A0A250JR46)
  O-acetyl-L-serine + hydrogen sulfide = L-cysteine + acetate [RHEA:14829]
